Organism: Methylophaga nitratireducenticrescens. Proteins placed by automatic annotation (unreviewed entries).

Member: pyridoxal 5'-phosphate synthase (glutamine hydrolyzing) (EC 4.3.3.6). Genes: pdxS (Q7A_468, I1XFZ8)
  aldehydo-D-ribose 5-phosphate + D-glyceraldehyde 3-phosphate + L-glutamine = pyridoxal 5'-phosphate + L-glutamate + phosphate + 3 H2O + H(+) [RHEA:31507]

Pathway: pyridoxal 5'-phosphate biosynthesis (cofactor biosynthesis) in Methylophaga nitratireducenticrescens.
